Pathway: Aminobenzoate degradation - Xanthomonas vasicola pv. vasculorum
KEGG pathway xva00627
Organism: Xanthomonas vasicola pv. vasculorum (Prokaryotes > Bacteria > other Gammaproteobacteria > Xanthomonas)
Derived from the reference map by orthology, which does not show that the pathway is active here.
Class: Metabolism > Xenobiotics biodegradation and metabolism

Reactions
Benzoyl phosphate => Benzoate. Benzoyl phosphate + H2O <=> Benzoate + Orthophosphate (R01421, EC 3.6.1.7). Catalysed by acylphosphatase: C7V42_05080.
4-Hydroxybenzaldehyde => 4-Hydroxybenzoate. 4-Hydroxybenzaldehyde + NAD+ + H2O <=> 4-Hydroxybenzoate + NADH + H+ (R01293, EC 1.2.1.28). Catalysed by benzaldehyde dehydrogenase (NAD): C7V42_01750.
Links Ferulate and Feruloyl-CoA. Ferulate + CoA + ATP <=> Feruloyl-CoA + Products of ATP breakdown (R05744, EC 6.2.1.34). Catalysed by trans-feruloyl-CoA synthase: C7V42_04770.
Benzaldehyde => Benzoate. Benzaldehyde + NAD+ + H2O <=> Benzoate + NADH + H+ (R01419, EC 1.2.1.28). Catalysed by benzaldehyde dehydrogenase (NAD): C7V42_01750.

Other genes on the map
C7V42_04780: p-hydroxycinnamoyl CoA hydratase/lyase [K18383; EC 4.1.2.61]
